Archaeal ribosomal proteins in Globicatella sanguinis UMB0514

Genome GCF_002847845.2 (Bacilli); 1 of 33 orthologous groups present.

- Rpl7Ae, Ribosomal protein L7Ae (RNA K-turn-binding protein) (COG1358): CYJ72_RS01270 (WP_066125741.1, 101 aa)
Not found in this genome: RPP1A (COG2058), RPL13 (COG4352), RPL14A (COG2163), RPL15A (COG1632), RPL18A (COG1727), RPL19A (COG2147), RPL20A (COG2157), RPL21A (COG2139), RPL24A (COG2075), RPL30E (COG1911), RPL31A (COG2097), Rpl32e (COG1717), RPL34A (COG2174), Rpl35A (COG2451), RPL43A (COG1997), RPL37A (COG2126), RPL39 (COG2167), RPL40A (COG1552), RPL42A (COG1631), RPS3A (COG1890), RPS4A (COG1471), RPS6A (COG2125), RPS8A (COG2007), RPS17A (COG1383), RPS19A (COG2238), RPS24A (COG2004), RPS25 (COG4901), RPS26B (COG4830), RPS27ae (COG1998), RPS27A (COG2051), RPS28A (COG2053), RPS30 (COG4919)
